Pathway: Teichoic acid biosynthesis - Staphylococcus lutrae
KEGG pathway slz00552
Organism: Staphylococcus lutrae (Prokaryotes > Bacteria > Bacilli > Staphylococcus)
Genes are placed on KEGG's reference pathway by orthology. The organism may not use every step.
Class: Metabolism > Glycan biosynthesis and metabolism

Reactions
di-trans,poly-cis-Undecaprenyl diphosphate => di-trans,poly-cis-Undecaprenyl phosphate. di-trans,poly-cis-Undecaprenyl diphosphate + H2O <=> di-trans,poly-cis-Undecaprenyl phosphate + Orthophosphate (R05627, EC 3.6.1.27). Catalysed by undecaprenyl-diphosphatase: B5P37_07845; undecaprenyl-diphosphatase: B5P37_11190.
UDP-N-acetyl-D-glucosamine + di-trans,poly-cis-Undecaprenyl phosphate => beta-GlcNAc-P-undecaprenol. UDP-N-acetyl-D-glucosamine + di-trans,poly-cis-Undecaprenyl phosphate <=> UDP + beta-GlcNAc-P-undecaprenol (R12808). Catalysed by lipoteichoic acid polyisoprenyl-phosphate beta-N-acetylglucosaminyltransferase: B5P37_07925.
beta-GlcNAc-P-undecaprenol + Polyglycerolphosphate lipoteichoic acid => (DAG)1 (Glc)2 (GlcNAc)1 (Gro)2 (*)1 (P)2. n beta-GlcNAc-P-undecaprenol + Polyglycerolphosphate lipoteichoic acid <=> n di-trans,poly-cis-Undecaprenyl phosphate + G13185 (R12811). Catalysed by lipoteichoic acid glycosylation protein: B5P37_10360.
D-Alanine + (DAG)1 (Glc)2 (GlcNAc)1 (Gro)2 (*)1 (P)2 => (Ala)1 (DAG)1 (Glc)2 (GlcNAc)1 (Gro)2 (*)1 (P)2. ATP + D-Alanine + G13185 <=> AMP + Diphosphate + G13186 (R12812, EC 6.1.1.13). Catalysed by D-alanine--poly(phosphoribitol) ligase subunit 1: B5P37_09130; membrane protein involved in D-alanine export: B5P37_09125; D-alanine transfer protein: B5P37_09115; D-alanine--poly(phosphoribitol) ligase subunit 2: B5P37_09120.
D-Alanine + (DAG)1 (Gal)2 (Glc)1 (Gro)2 (*)1 (P)2 => (Ala)1 (DAG)1 (Gal)2 (Glc)1 (Gro)2 (*)1 (P)2. ATP + D-Alanine + G13192 <=> AMP + Diphosphate + G13193 (R12904, EC 6.1.1.13). Catalysed by D-alanine--poly(phosphoribitol) ligase subunit 1: B5P37_09130; membrane protein involved in D-alanine export: B5P37_09125; D-alanine transfer protein: B5P37_09115; D-alanine--poly(phosphoribitol) ligase subunit 2: B5P37_09120.
UDP-N-acetyl-D-glucosamine + di-trans,poly-cis-Undecaprenyl phosphate => N-Acetyl-alpha-D-glucosaminyl-diphospho-ditrans,octacis-undecaprenol. UDP-N-acetyl-D-glucosamine + di-trans,poly-cis-Undecaprenyl phosphate <=> N-Acetyl-alpha-D-glucosaminyl-diphospho-ditrans,octacis-undecaprenol + UMP (R12859, EC 2.7.8.33). Catalysed by UDP-GlcNAc:undecaprenyl-phosphate/decaprenyl-phosphate GlcNAc-1-phosphate transferase: B5P37_08110.
N-Acetyl-alpha-D-glucosaminyl-diphospho-ditrans,octacis-undecaprenol + UDP-N-acetyl-D-mannosamine => N-Acetyl-beta-D-mannosaminyl-(1->4)-N-acetyl-alpha-D-glucosaminyl-diphospho-ditrans,octacis-undecaprenol. UDP-N-acetyl-D-mannosamine + N-Acetyl-alpha-D-glucosaminyl-diphospho-ditrans,octacis-undecaprenol <=> N-Acetyl-beta-D-mannosaminyl-(1->4)-N-acetyl-alpha-D-glucosaminyl-diphospho-ditrans,octacis-undecaprenol + UDP (R06129, EC 2.4.1.187). Catalysed by N-acetylglucosaminyldiphosphoundecaprenol N-acetyl-beta-D-mannosaminyltransferase: B5P37_07640.
N-Acetyl-beta-D-mannosaminyl-(1->4)-N-acetyl-alpha-D-glucosaminyl-diphospho-ditrans,octacis-undecaprenol + CDP-glycerol => 4-O-[(2R)-1-Glycerophospho]-N-acetyl-beta-D-mannosaminyl-(1->4)-N-acetyl-alpha-D-glucosaminyl-diphospho-ditrans,octacis-undecaprenol. CDP-glycerol + N-Acetyl-beta-D-mannosaminyl-(1->4)-N-acetyl-alpha-D-glucosaminyl-diphospho-ditrans,octacis-undecaprenol <=> CMP + 4-O-[(2R)-1-Glycerophospho]-N-acetyl-beta-D-mannosaminyl-(1->4)-N-acetyl-alpha-D-glucosaminyl-diphospho-ditrans,octacis-undecaprenol (R12860, EC 2.7.8.44). Catalysed by teichoic acid glycerol-phosphate primase: B5P37_07655.
CDP-glycerol + 4-O-[(2R)-1-Glycerophospho]-N-acetyl-beta-D-mannosaminyl-(1->4)-N-acetyl-alpha-D-glucosaminyl-diphospho-ditrans,octacis-undecaprenol => PolyGroP-WTA. n CDP-glycerol + 4-O-[(2R)-1-Glycerophospho]-N-acetyl-beta-D-mannosaminyl-(1->4)-N-acetyl-alpha-D-glucosaminyl-diphospho-ditrans,octacis-undecaprenol <=> n CMP + PolyGroP-WTA (R12861, EC 2.7.8.12). Catalysed by CDP-glycerol glycerophosphotransferase: B5P37_04585, B5P37_07895, B5P37_04575, B5P37_04910.
D-Alanine + alpha-Glycosylated WTA => (Ala)1 (Glc)1 (GlcNAc)1 (Gro)2 (ManNAc)1 (*)1 (P)2 (PP-Und)1. ATP + D-Alanine + alpha-Glycosylated WTA <=> AMP + Diphosphate + G13180 (R12863, EC 6.1.1.13). Catalysed by D-alanine--poly(phosphoribitol) ligase subunit 1: B5P37_09130; membrane protein involved in D-alanine export: B5P37_09125; D-alanine transfer protein: B5P37_09115; D-alanine--poly(phosphoribitol) ligase subunit 2: B5P37_09120.
D-Alanine + beta-Glycosylated WTA => (Ala)1 (Glc)1 (GlcNAc)1 (Gro)1 (ManNAc)1 (Rib-ol)2 (*)1 (P)3 (PP-Und)1. ATP + D-Alanine + beta-Glycosylated WTA <=> AMP + Diphosphate + G13171 (R12867, EC 6.1.1.13). Catalysed by D-alanine--poly(phosphoribitol) ligase subunit 1: B5P37_09130; membrane protein involved in D-alanine export: B5P37_09125; D-alanine transfer protein: B5P37_09115; D-alanine--poly(phosphoribitol) ligase subunit 2: B5P37_09120.
D-Alanine + alpha-O-GlcNAcylated WTA => (Ala)1 (GlcNAc)2 (Gro)2 (ManNAc)1 (Rib-ol)1 (*)1 (P)3 (PP-Und)1. ATP + D-Alanine + alpha-O-GlcNAcylated WTA <=> AMP + Diphosphate + G13175 (R12871, EC 6.1.1.13). Catalysed by D-alanine--poly(phosphoribitol) ligase subunit 1: B5P37_09130; membrane protein involved in D-alanine export: B5P37_09125; D-alanine transfer protein: B5P37_09115; D-alanine--poly(phosphoribitol) ligase subunit 2: B5P37_09120.
D-Alanine + beta-O-GlcNAcylated WTA => (Ala)1 (GlcNAc)2 (Gro)2 (ManNAc)1 (Rib-ol)1 (*)1 (P)3 (PP-Und)1. ATP + D-Alanine + beta-O-GlcNAcylated WTA <=> AMP + Diphosphate + G13177 (R12873, EC 6.1.1.13). Catalysed by D-alanine--poly(phosphoribitol) ligase subunit 1: B5P37_09130; membrane protein involved in D-alanine export: B5P37_09125; D-alanine transfer protein: B5P37_09115; D-alanine--poly(phosphoribitol) ligase subunit 2: B5P37_09120.
D-Alanine + (GlcNAc)2 (Gro)2 (ManNAc)1 (Rib-ol)1 (*)1 (P)3 (PP-Und)1 => (Ala)1 (GlcNAc)2 (Gro)2 (ManNAc)1 (Rib-ol)1 (*)1 (P)3 (PP-Und)1. ATP + D-Alanine + G13178 <=> AMP + Diphosphate + G13179 (R12875, EC 6.1.1.13). Catalysed by D-alanine--poly(phosphoribitol) ligase subunit 1: B5P37_09130; membrane protein involved in D-alanine export: B5P37_09125; D-alanine transfer protein: B5P37_09115; D-alanine--poly(phosphoribitol) ligase subunit 2: B5P37_09120.
UDP-D-glucose + 1,2-Diacyl-sn-glycerol => beta-Glc-DAG. UDP-D-glucose + 1,2-Diacyl-sn-glycerol <=> UDP + beta-Glc-DAG (R12898, EC 2.4.1.315). Catalysed by processive 1,2-diacylglycerol beta-glucosyltransferase: B5P37_09080.
UDP-D-glucose + beta-Glc-DAG => Glc2-DAG. UDP-D-glucose + beta-Glc-DAG <=> UDP + Glc2-DAG (R12899, EC 2.4.1.315). Catalysed by processive 1,2-diacylglycerol beta-glucosyltransferase: B5P37_09080.
Phosphatidylglycerol + Glc2-DAG => GroP-Glc2DAG. Phosphatidylglycerol + Glc2-DAG <=> 1,2-Diacyl-sn-glycerol + GroP-Glc2DAG (R12900, EC 2.7.8.20). Catalysed by lipoteichoic acid synthase: B5P37_07985.
Phosphatidylglycerol + GroP-Glc2DAG => Polyglycerolphosphate lipoteichoic acid. n Phosphatidylglycerol + GroP-Glc2DAG <=> n 1,2-Diacyl-sn-glycerol + Polyglycerolphosphate lipoteichoic acid (R12901). Catalysed by lipoteichoic acid synthase: B5P37_07985.
Phosphatidylglycerol + GroP-Gal-Glc-DAG => Polyglycerolphosphate lipoteichoic acid. n Phosphatidylglycerol + GroP-Gal-Glc-DAG <=> n 1,2-Diacyl-sn-glycerol + Polyglycerolphosphate lipoteichoic acid (R12813). Catalysed by lipoteichoic acid synthase: B5P37_07985.

Other genes on the map
B5P37_11020: LytR family transcriptional regulator [K01005; EC 2.7.8.-]
B5P37_09285: hypothetical protein [K01005; EC 2.7.8.-]
B5P37_03660: LytR family transcriptional regulator [K01005; EC 2.7.8.-]
